Organism: Chlamydomonas reinhardtii
Source: MapMan bin assignment (MapMan 3, JGI v5.5)

Acetyl CoA carboxylation (1):
CHLRE_08g373050v5

MapMan bin: misc > misc2;lipid metabolism > FA synthesis and FA elongation
Parent bin: misc > misc2;lipid metabolism
Child terms with annotated genes: misc > misc2;lipid metabolism > FA synthesis and FA elongation > acetyl CoA carboxylation (1)
